Protein modification > glycosylation > N-linked glycosylation > dolichol-phosphate-linked oligosaccharide precursor assembly > beta-1,4-mannosyl-transferase (ALG1)
Brassica oleracea, MapMan bin assignment (PLAZA 5.0)

Identifier: 18.1.1.4.3
Parent bin: Protein modification > glycosylation > N-linked glycosylation > dolichol-phosphate-linked oligosaccharide precursor assembly

Genes assigned to this bin (2):
- BolC5t30202H
- BolC8t51983H
